Gluconeogenesis in Jejuia pallidilutea

Class: Carbohydrate biosynthesis. Proteins placed by automatic annotation (unreviewed entries).

Member: glucose-6-phosphate isomerase (EC 5.3.1.9). Genes: pgi (JCM19538_2242, A0A090VY39)
  alpha-D-glucose 6-phosphate = beta-D-fructose 6-phosphate [RHEA:11816]
Member: triose-phosphate isomerase (EC 5.3.1.1). Genes: tpiA (JCM19538_1073, A0A098LVT5)
  D-glyceraldehyde 3-phosphate = dihydroxyacetone phosphate [RHEA:18585]
Member: phosphoenolpyruvate carboxykinase (ATP) (EC 4.1.1.49). Genes: pckA (JCM19538_1638, A0A090VUQ3)
  oxaloacetate + ATP = phosphoenolpyruvate + ADP + CO2 [RHEA:18617]
